Methylglyoxal degradation in Aurantiacibacter gangjinensis

Class: Secondary metabolite metabolism. Proteins placed by automatic annotation (unreviewed entries).

Sub-pathway: (R)-lactate from methylglyoxal
Step 2 of 2: hydroxyacylglutathione hydrolase (EC 3.1.2.6). Genes: gloB (AAW01_01050, A0A0G9MPN4)
  an S-(2-hydroxyacyl)glutathione + H2O = a 2-hydroxy carboxylate + glutathione + H(+) [RHEA:21864]
